EMBL GEMs Paucisalibacillus globulus DSM 18846: Glutamate metabolism
Organism: Paucisalibacillus globulus DSM 18846
4 reactions and 6 genes.
The model file names no subsystems; reactions are grouped by the subsystem or pathway that their identifiers have in BiGG, VMH, KEGG or MetaCyc, so a group may be only a fragment of its pathway.

reaction | equation | compartment | EC | gene rule | PMID
GLNS: Glutamine synthetase | ATP + L-Glutamate + Ammonium => ADP + L-Glutamine + H+ + Phosphate | cytosol | 6.3.1.2 | WP_026907376.1 or WP_026907548.1 | -
GLUN: Glutaminase | L-Glutamine + H2O => L-Glutamate + Ammonium | cytosol | 6.3.5.5 | WP_026908205.1 | -
GLUDxi: Glutamate dehydrogenase  NAD | L-Glutamate + H2O + Nicotinamide adenine dinucleotide => 2-Oxoglutarate + H+ + Nicotinamide adenine dinucleotide - reduced + Ammonium | cytosol | 1.4.1.4 | WP_026905934.1 or WP_026906579.1 | -
GLUDy: Glutamate dehydrogenase (NADP) | L-Glutamate + H2O + Nicotinamide adenine dinucleotide phosphate <=> 2-Oxoglutarate + H+ + Nicotinamide adenine dinucleotide phosphate - reduced + Ammonium | cytosol | 1.4.1.4 | WP_026905934.1 or WP_084287750.1 | -

Genes: WP_026907376.1, WP_026907548.1, WP_026905934.1, WP_026906579.1, WP_084287750.1, WP_026908205.1